Oxidative phosphorylation in Alcanivorax profundi

Class: Energy metabolism. Proteins placed by automatic annotation (unreviewed entries).

Member: cytochrome-c oxidase (EC 7.1.1.9). Genes: ctaD (D4A39_10925, A0A418XWN4), ccoN (D4A39_04010, A0A418Y3I6)
  4 Fe(II)-[cytochrome c] + O2 + 8 H(+)(in) = 4 Fe(III)-[cytochrome c] + 2 H2O + 4 H(+)(out) [RHEA:11436]
Other members. Genes: ccoP (D4A39_03995, A0A418Y3A0)
